Pathway: Aminoacyl-tRNA biosynthesis - Pseudomonas taiwanensis
KEGG pathway ptai00970
Organism: Pseudomonas taiwanensis (Prokaryotes > Bacteria > other Gammaproteobacteria > Pseudomonas)
Derived from the reference map by orthology, which does not show that the pathway is active here.
Class: Genetic Information Processing > Translation

Reactions
  L-Tyrosine => L-Tyrosyl-tRNA(Tyr). ATP + L-Tyrosine + tRNA(Tyr) <=> AMP + Diphosphate + L-Tyrosyl-tRNA(Tyr) (R02918, EC 6.1.1.1). Catalysed by tyrosyl-tRNA synthetase: ICN73_04335.
  L-Alanine => L-Alanyl-tRNA. ATP + L-Alanine + tRNA(Ala) <=> AMP + Diphosphate + L-Alanyl-tRNA (R03038, EC 6.1.1.7). Catalysed by alanyl-tRNA synthetase: alaS (ICN73_25555).
  L-Arginine => L-Arginyl-tRNA(Arg). ATP + L-Arginine + tRNA(Arg) <=> AMP + Diphosphate + L-Arginyl-tRNA(Arg) (R03646, EC 6.1.1.19). Catalysed by arginyl-tRNA synthetase: argS (ICN73_08215).
  L-Asparaginyl-tRNA(Asn) => L-Aspartyl-tRNA(Asn). L-Asparaginyl-tRNA(Asn) + L-Glutamate + Orthophosphate + ADP <=> L-Aspartyl-tRNA(Asn) + L-Glutamine + ATP + H2O (R04212, EC 6.3.5.6). Catalysed by aspartyl-tRNA(Asn)/glutamyl-tRNA(Gln) amidotransferase subunit A: gatA (ICN73_01735), ICN73_03375; aspartyl-tRNA(Asn)/glutamyl-tRNA(Gln) amidotransferase subunit B: gatB (ICN73_01740); aspartyl-tRNA(Asn)/glutamyl-tRNA(Gln) amidotransferase subunit C: gatC (ICN73_01730).
  L-Cysteine => L-Cysteinyl-tRNA(Cys). ATP + L-Cysteine + tRNA(Cys) <=> AMP + Diphosphate + L-Cysteinyl-tRNA(Cys) (R03650, EC 6.1.1.16). Catalysed by cysteinyl-tRNA synthetase: ICN73_20970.
  L-Glutamine => Glutaminyl-tRNA. ATP + L-Glutamine + tRNA(Gln) <=> AMP + Diphosphate + Glutaminyl-tRNA (R03652, EC 6.1.1.18). Catalysed by glutaminyl-tRNA synthetase: ICN73_20975.
  Glutaminyl-tRNA => L-Glutamyl-tRNA(Gln). Glutaminyl-tRNA + L-Glutamate + Orthophosphate + ADP <=> L-Glutamyl-tRNA(Gln) + L-Glutamine + ATP + H2O (R03905, EC 6.3.5.7). Catalysed by aspartyl-tRNA(Asn)/glutamyl-tRNA(Gln) amidotransferase subunit A: gatA, ICN73_03375; aspartyl-tRNA(Asn)/glutamyl-tRNA(Gln) amidotransferase subunit B: gatB; aspartyl-tRNA(Asn)/glutamyl-tRNA(Gln) amidotransferase subunit C: gatC.
  Glycine => Glycyl-tRNA(Gly). ATP + Glycine + tRNA(Gly) <=> AMP + Diphosphate + Glycyl-tRNA(Gly) (R03654, EC 6.1.1.14). Catalysed by glycyl-tRNA synthetase alpha chain: glyQ (ICN73_06330); glycyl-tRNA synthetase beta chain: ICN73_06335.
  L-Histidine => L-Histidyl-tRNA(His). ATP + L-Histidine + tRNA(His) <=> AMP + Diphosphate + L-Histidyl-tRNA(His) (R03655, EC 6.1.1.21). Catalysed by histidyl-tRNA synthetase: hisS (ICN73_02130).
  L-Isoleucine => L-Isoleucyl-tRNA(Ile). ATP + L-Isoleucine + tRNA(Ile) <=> AMP + Diphosphate + L-Isoleucyl-tRNA(Ile) (R03656, EC 6.1.1.5). Catalysed by isoleucyl-tRNA synthetase: ileS (ICN73_03425).
  L-Leucine => L-Leucyl-tRNA. ATP + L-Leucine + tRNA(Leu) <=> AMP + Diphosphate + L-Leucyl-tRNA (R03657, EC 6.1.1.4). Catalysed by leucyl-tRNA synthetase: ICN73_09745.
  L-Lysine => L-Lysyl-tRNA. ATP + L-Lysine + tRNA(Lys) <=> AMP + Diphosphate + L-Lysyl-tRNA (R03658, EC 6.1.1.6). Catalysed by lysyl-tRNA synthetase, class II: lysS (ICN73_11995).
  L-Methionine => L-Methionyl-tRNA. ATP + L-Methionine + tRNA(Met) <=> AMP + Diphosphate + L-Methionyl-tRNA (R03659, EC 6.1.1.10). Catalysed by methionyl-tRNA synthetase: metG (ICN73_00900).
  L-Methionyl-tRNA + 10-Formyltetrahydrofolate <=> Tetrahydrofolate + N-Formylmethionyl-tRNA (R03940, EC 2.1.2.9). Catalysed by methionyl-tRNA formyltransferase: fmt (ICN73_06300).
  L-Phenylalanine => L-Phenylalanyl-tRNA(Phe). ATP + L-Phenylalanine + tRNA(Phe) <=> AMP + Diphosphate + L-Phenylalanyl-tRNA(Phe) (R03660, EC 6.1.1.20). Catalysed by phenylalanyl-tRNA synthetase alpha chain: pheS (ICN73_16450); phenylalanyl-tRNA synthetase beta chain: pheT (ICN73_16455).
  L-Proline => L-Prolyl-tRNA(Pro). ATP + L-Proline + tRNA(Pro) <=> AMP + Diphosphate + L-Prolyl-tRNA(Pro) (R03661, EC 6.1.1.15). Catalysed by prolyl-tRNA synthetase: ICN73_00375.
  L-Serine => L-Seryl-tRNA(Ser). ATP + L-Serine + tRNA(Ser) <=> AMP + Diphosphate + L-Seryl-tRNA(Ser) (R03662, EC 6.1.1.11). Catalysed by seryl-tRNA synthetase: serS (ICN73_23565).
  L-Threonine => L-Threonyl-tRNA(Thr). ATP + L-Threonine + tRNA(Thr) <=> AMP + Diphosphate + L-Threonyl-tRNA(Thr) (R03663, EC 6.1.1.3). Catalysed by threonyl-tRNA synthetase: thrS (ICN73_16430).
  L-Tryptophan => L-Tryptophanyl-tRNA(Trp). ATP + L-Tryptophan + tRNA(Trp) <=> AMP + Diphosphate + L-Tryptophanyl-tRNA(Trp) (R03664, EC 6.1.1.2). Catalysed by tryptophanyl-tRNA synthetase: ICN73_11065.
  L-Valine => L-Valyl-tRNA(Val). ATP + L-Valine + tRNA(Val) <=> AMP + Diphosphate + L-Valyl-tRNA(Val) (R03665, EC 6.1.1.9). Catalysed by valyl-tRNA synthetase: ICN73_01510.
  L-Aspartate => L-Aspartyl-tRNA(Asp). tRNA(Asp) + L-Aspartate + ATP <=> L-Aspartyl-tRNA(Asp) + Diphosphate + AMP (R05577, EC 6.1.1.12). Catalysed by aspartyl-tRNA synthetase: aspS (ICN73_00335).
  L-Glutamate => L-Glutamyl-tRNA(Glu). tRNA(Glu) + L-Glutamate + ATP <=> L-Glutamyl-tRNA(Glu) + Diphosphate + AMP (R05578, EC 6.1.1.17). Catalysed by glutamyl-tRNA synthetase: ICN73_13935.
  L-Serine => L-Seryl-tRNA(Sec). ATP + L-Serine + tRNA(Sec) <=> AMP + Diphosphate + L-Seryl-tRNA(Sec) (R08218, EC 6.1.1.11). Catalysed by seryl-tRNA synthetase: serS.
  L-Seryl-tRNA(Sec) => L-Selenocysteinyl-tRNA(Sec). L-Seryl-tRNA(Sec) + Selenophosphoric acid <=> L-Selenocysteinyl-tRNA(Sec) + Orthophosphate (R08219, EC 2.9.1.1). Catalysed by L-seryl-tRNA(Ser) seleniumtransferase: ICN73_04015.

Other genes on the map
  ICN73_13940: tRNA-Ala [K14218]
  ICN73_05800: tRNA-Ala [K14218]
  ICN73_10430: tRNA-Ala [K14218]
  ICN73_13960: tRNA-Ala [K14218]
  ICN73_13950: tRNA-Ala [K14218]
  ICN73_15410: tRNA-Ala [K14218]
  ICN73_00625: tRNA-Ala [K14218]
  ICN73_25495: tRNA-Arg [K14219]
  ICN73_05550: tRNA-Arg [K14219]
  ICN73_25520: tRNA-Arg [K14219]
  ICN73_25535: tRNA-Arg [K14219]
  ICN73_15560: tRNA-Arg [K14219]
  ICN73_25525: tRNA-Arg [K14219]
  ICN73_25530: tRNA-Arg [K14219]
  ICN73_03310: tRNA-Asn [K14220]
  ICN73_13910: tRNA-Asn [K14220]
  ICN73_12730: tRNA-Asp [K14221]
  ICN73_12740: tRNA-Asp [K14221]
  ICN73_14090: tRNA-Asp [K14221]
  ICN73_14095: tRNA-Asp [K14221]
  ICN73_14100: tRNA-Asp [K14221]
  ICN73_23090: tRNA-Cys [K14222]
  ICN73_02805: tRNA-Gln [K14223]
  ICN73_15850: tRNA-Gln [K14223]
  ICN73_13640: tRNA-Glu [K14224]
  ICN73_13650: tRNA-Glu [K14224]
  ICN73_13945: tRNA-Glu [K14224]
  ICN73_13955: tRNA-Glu [K14224]
  ICN73_13965: tRNA-Glu [K14224]
  ICN73_11550: tRNA-Gly [K14225]
  ICN73_04295: tRNA-Gly [K14225]
  ICN73_13645: tRNA-Gly [K14225]
  ICN73_13655: tRNA-Gly [K14225]
  ICN73_13660: tRNA-Gly [K14225]
  ICN73_23875: tRNA-Gly [K14225]
  ICN73_15565: tRNA-His [K14226]
  ICN73_15575: tRNA-His [K14226]
  ICN73_00630: tRNA-Ile [K14227]
  ICN73_05805: tRNA-Ile [K14227]
  ICN73_10425: tRNA-Ile [K14227]
  ICN73_15405: tRNA-Ile [K14227]
  ICN73_10205: tRNA-Leu [K14228]
  ICN73_02250: tRNA-Leu [K14228]
  ICN73_22960: tRNA-Leu [K14228]
  ICN73_15570: tRNA-Leu [K14228]
  ICN73_09290: tRNA-Leu [K14228]
  ICN73_09295: tRNA-Leu [K14228]
  ICN73_00265: tRNA-Lys [K14229]
  ICN73_03290: tRNA-Lys [K14229]
  ICN73_03300: tRNA-Lys [K14229]
  ICN73_04585: tRNA-Ile [K14230]
  ICN73_00390: tRNA-Met [K14230]
  ICN73_10210: tRNA-Met [K14230]
  ICN73_00400: tRNA-Met [K14230]
  ICN73_00395: tRNA-Met [K14230]
  ICN73_02935: tRNA-Met [K14230]
  ICN73_05110: tRNA-Phe [K14231]
  ICN73_16470: tRNA-Pro [K14232]
  ICN73_14790: tRNA-Pro [K14232]
  ICN73_03295: tRNA-Pro [K14232]
  ICN73_03305: tRNA-Pro [K14232]
  ICN73_23515: tRNA-Ser [K14233]
  ICN73_00190: tRNA-Ser [K14233]
  ICN73_13480: tRNA-Ser [K14233]
  ICN73_25540: tRNA-Ser [K14233]
  ICN73_03235: tRNA-Thr [K14234]
  ICN73_04290: tRNA-Thr [K14234]
  ICN73_05165: tRNA-Thr [K14234]
  ICN73_04280: tRNA-Trp [K14235]
  ICN73_04300: tRNA-Tyr [K14236]
  ICN73_16325: tRNA-Val [K14237]
  ICN73_12725: tRNA-Val [K14237]
  ICN73_12735: tRNA-Val [K14237]
  ICN73_14085: tRNA-Val [K14237]
  ICN73_16330: tRNA-Val [K14237]
  ICN73_04005: tRNA-Sec [K14238]
